# Polyketide sugar unit biosynthesis - Pectobacterium wasabiae
KEGG pathway pws00523
Organism: Pectobacterium wasabiae (Prokaryotes > Bacteria > Enterobacteria > Pectobacterium)
The steps and any description are KEGG's general ones. This genome's genes are matched to them by orthology.
Class: Metabolism > Metabolism of terpenoids and polyketides

dTDP-L-Rha biosynthesis, Glc-1P => dTDP-L-Rha (module M00793, complete in this genome):
1. D-Glucose 1-phosphate => dTDP-glucose. dTTP + D-Glucose 1-phosphate <=> Diphosphate + dTDP-glucose (R02328, EC 2.7.7.24). Catalysed by glucose-1-phosphate thymidylyltransferase: A7983_15725.
2. dTDP-glucose => dTDP-4-oxo-6-deoxy-D-glucose. dTDP-glucose <=> dTDP-4-oxo-6-deoxy-D-glucose + H2O (R06513, EC 4.2.1.46). Catalysed by dTDP-glucose 4,6-dehydratase: A7983_06135.
3. dTDP-4-oxo-6-deoxy-D-glucose <=> dTDP-4-dehydro-beta-L-rhamnose (R06514, EC 5.1.3.13). Catalysed by dTDP-4-dehydrorhamnose 3,5-epimerase: A7983_15720.
4. dTDP-4-dehydro-beta-L-rhamnose => dTDP-L-rhamnose. dTDP-L-rhamnose + NADP+ <=> dTDP-4-dehydro-beta-L-rhamnose + NADPH + H+ (R02777, EC 1.1.1.133). Catalysed by dTDP-4-dehydrorhamnose reductase: A7983_15715.

Modules complete in this genome:
- dTDP-L-Rha biosynthesis, Glc-1P => dTDP-L-Rha (M00793)
